Organism: Cenchrus purpureus
Source: MapMan bin assignment (PLAZA 5.0)

Genes assigned to this bin (8):
GWHGAORA020921, GWHGAORA020922, GWHGAORA021338, GWHGAORA021374, GWHGAORA063152, GWHGAORA063560, GWHGAORA063576, GWHGAORA063577

MapMan bin: Polyamine metabolism > polyamine degradation > FAD-dependent polyamine oxidase activities > peroxisomal polyamine oxidase (PAO2/3/4)
Identifier: 8.5.2.2
Parent bin: Polyamine metabolism > polyamine degradation > FAD-dependent polyamine oxidase activities
